toluene degradation to benzoyl-CoA (anaerobic)

Organism: Sorghum bicolor
Source: SorghumCyc 1.0.1 (computationally predicted pathway/genome database)

Steps:
1. toluene + fumarate => (R)-2-benzylsuccinate (EC 4.1.99.11; RXN-863)
   no enzyme is linked to this step in the database
2. (R)-2-benzylsuccinate + succinyl-CoA => (R)-benzylsuccinyl-CoA + succinate (EC 2.8.3.15; RXN-864)
   no enzyme is linked to this step in the database
3. (R)-benzylsuccinyl-CoA + an acceptor => E-phenylitaconyl-CoA + a reduced acceptor (EC 1.3.8.3; RXN-865)
   no enzyme is linked to this step in the database
4. E-phenylitaconyl-CoA + H2O => 2-carboxymethyl-3-hydroxyphenylpropionyl-CoA (EC 4.2.1.17; RXN-902)
   enzyme: enoyl-CoA hydratase, encoded by Sb09g017970.1 (SB09G017970.1), Sb04g033140.1 (SB04G033140.1), Sb04g033130.1 (SB04G033130.1), Sb04g010370.1 (SB04G010370.1), Sb03g044410.1 (SB03G044410.1), Sb03g013790.3 (SB03G013790.3), Sb03g013790.2 (SB03G013790.2), Sb03g013790.1 (SB03G013790.1)
5. 2-carboxymethyl-3-hydroxyphenylpropionyl-CoA + an acceptor => benzoylsuccinyl-CoA + a reduced acceptor (EC 1.1.1.35; RXN-905)
   no enzyme is linked to this step in the database
6. benzoylsuccinyl-CoA + coenzyme A => benzoyl-CoA + succinyl-CoA (EC 2.3.1.M17; RXN-904)
   no enzyme is linked to this step in the database

Genes (8): Sb09g017970.1, Sb04g033140.1, Sb04g033130.1, Sb04g010370.1, Sb03g044410.1, Sb03g013790.3, Sb03g013790.2, Sb03g013790.1

Identifier: PWY-81
Synonyms: toluene oxidation (anaerobic)
Pathway class: Toluene
Linked pathways: benzoyl-CoA -> benzoyl-CoA degradation II (anaerobic)
Expected taxonomic range: Proteobacteria
Evidence: computational
